Acetyl-CoA biosynthesis in Orlajensenia leifsoniae

Class: Metabolic intermediate biosynthesis. Proteins placed by automatic annotation (unreviewed entries).

Sub-pathway: acetyl-CoA from acetate
Step 1 of 2: acetate kinase (EC 2.7.2.1). Genes: ackA (E4M00_12740, A0A4Y9R0E8)
  acetate + ATP = acetyl phosphate + ADP [RHEA:11352]
Step 2 of 2: phosphate acetyltransferase (EC 2.3.1.8). Genes: E4M00_12735 (A0A4Y9QZE4)
  acetyl-CoA + phosphate = acetyl phosphate + CoA [RHEA:19521]
